IMP biosynthesis via salvage pathway in Streptomyces gilvosporeus

Class: Purine metabolism. Proteins placed by automatic annotation (unreviewed entries).

Sub-pathway: IMP from hypoxanthine
Step 1 of 1: hypoxanthine phosphoribosyltransferase (EC 2.4.2.8). Genes: B1H19_23430 (A0A1V0TUV2)
  IMP + diphosphate = hypoxanthine + 5-phospho-alpha-D-ribose 1-diphosphate [RHEA:17973]
  GMP + diphosphate = guanine + 5-phospho-alpha-D-ribose 1-diphosphate [RHEA:25424]
